Organism: Lentzea fradiae. Proteins placed by automatic annotation (unreviewed entries).

Member: 6-carboxytetrahydropterin synthase (EC 4.1.2.50). Genes: SAMN05216553_106397 (A0A1G7SRV5)
  7,8-dihydroneopterin 3'-triphosphate + H2O = 6-carboxy-5,6,7,8-tetrahydropterin + triphosphate + acetaldehyde + 2 H(+) [RHEA:27966]

Pathway: 7-cyano-7-deazaguanine biosynthesis (purine metabolism) in Lentzea fradiae.
